Thiamine diphosphate biosynthesis in Niastella caeni

Class: Cofactor biosynthesis. Proteins placed by automatic annotation (unreviewed entries).

Sub-pathway: thiamine phosphate from 4-amino-2-methyl-5-diphosphomethylpyrimidine and 4-methyl-5-(2-phosphoethyl)-thiazole
Step 1 of 1: thiamine phosphate synthase (EC 2.5.1.3). Genes: thiE (FAM09_14565, A0A4V4H1A3)
  2-(2-carboxy-4-methylthiazol-5-yl)ethyl phosphate + 4-amino-2-methyl-5-(diphosphooxymethyl)pyrimidine + 2 H(+) = thiamine phosphate + CO2 + diphosphate [RHEA:47848]
  2-[(2R,5Z)-2-carboxy-4-methylthiazol-5(2H)-ylidene]ethyl phosphate + 4-amino-2-methyl-5-(diphosphooxymethyl)pyrimidine + 2 H(+) = thiamine phosphate + CO2 + diphosphate [RHEA:47844]
  4-methyl-5-(2-phosphooxyethyl)-thiazole + 4-amino-2-methyl-5-(diphosphooxymethyl)pyrimidine + H(+) = thiamine phosphate + diphosphate [RHEA:22328]

Sub-pathway: thiamine diphosphate from thiamine phosphate
Step 1 of 1: thiamine-phosphate kinase (EC 2.7.4.16). Genes: thiL (FAM09_07555, A0A4S8I1A7)
  thiamine phosphate + ATP = thiamine diphosphate + ADP [RHEA:15913]

Not placed at a step:
Member: phosphomethylpyrimidine synthase (EC 4.1.99.17). Genes: thiC (FAM09_14580, A0A4S8HY38)
  5-amino-1-(5-phospho-beta-D-ribosyl)imidazole + S-adenosyl-L-methionine = 4-amino-2-methyl-5-(phosphooxymethyl)pyrimidine + CO + 5'-deoxyadenosine + formate + L-methionine + 3 H(+) [RHEA:24840]
Member: thiazole synthase (EC 2.8.1.10). Genes: thiG (FAM09_14560, A0A4S8HW91)
  [ThiS sulfur-carrier protein]-C-terminal-Gly-aminoethanethioate + 2-iminoacetate + 1-deoxy-D-xylulose 5-phosphate = [ThiS sulfur-carrier protein]-C-terminal Gly-Gly + 2-[(2R,5Z)-2-carboxy-4-methylthiazol-5(2H)-ylidene]ethyl phosphate + 2 H2O + H(+) [RHEA:26297]
